# Pentose phosphate pathway - Polynucleobacter duraquae
KEGG pathway pdq00030
Organism: Polynucleobacter duraquae (Prokaryotes > Bacteria > Betaproteobacteria > Polynucleobacter)
The steps and any description are KEGG's general ones. This genome's genes are matched to them by orthology.
Class: Metabolism > Carbohydrate metabolism

The pentose phosphate pathway is a process of glucose turnover that produces NADPH as reducing equivalents and pentoses as essential parts of nucleotides. There are two different phases in the pathway. One is irreversible oxidative phase in which glucose-6P is converted to ribulose-5P by oxidative decarboxylation, and NADPH is generated. The other is reversible non-oxidative phase in which phosphorylated sugars are interconverted to generate xylulose-5P, ribulose-5P, and ribose-5P. Phosphoribosyl pyrophosphate (PRPP) formed from ribose-5P is an activated compound used in the biosynthesis of histidine and purine/pyrimidine nucleotides. This pathway map also shows the Entner-Doudoroff pathway where 6-P-gluconate is dehydrated and then cleaved into pyruvate and glyceraldehyde-3P.

Pentose phosphate pathway, non-oxidative phase, fructose-6P => ribose-5P (module M00007, complete in this genome):
1. D-Fructose 6-phosphate + D-Glyceraldehyde 3-phosphate <=> D-Erythrose 4-phosphate + D-Xylulose 5-phosphate (R01067, EC 2.2.1.1). Catalysed by transketolase: CL55_00002320.
2. D-Erythrose 4-phosphate + D-Fructose 6-phosphate <=> Sedoheptulose 7-phosphate + D-Glyceraldehyde 3-phosphate. Sedoheptulose 7-phosphate + D-Glyceraldehyde 3-phosphate <=> D-Erythrose 4-phosphate + D-Fructose 6-phosphate (R08575, EC 2.2.1.2). Catalysed by transaldolase: CL55_00011680.
3. Sedoheptulose 7-phosphate + D-Glyceraldehyde 3-phosphate <=> D-Ribose 5-phosphate + D-Xylulose 5-phosphate (R01641, EC 2.2.1.1). Catalysed by transketolase: CL55_00002320.
4. D-Xylulose 5-phosphate <=> D-Ribulose 5-phosphate. D-Ribulose 5-phosphate <=> D-Xylulose 5-phosphate (R01529, EC 5.1.3.1). Catalysed by ribulose-phosphate 3-epimerase: CL55_00001490.
5. D-Ribulose 5-phosphate <=> D-Ribose 5-phosphate. D-Ribose 5-phosphate <=> D-Ribulose 5-phosphate (R01056, EC 5.3.1.6). Catalysed by ribose 5-phosphate isomerase A: CL55_00011670.

Pentose phosphate pathway (Pentose phosphate cycle) (module M00004, partly present):
1. beta-D-Glucose 6-phosphate => D-Glucono-1,5-lactone 6-phosphate. Reaction R02736 or R10907. No gene is listed for this step.
2. D-Glucono-1,5-lactone 6-phosphate => 6-Phospho-D-gluconate. Reaction R02035. No gene is listed for this step.
3. 6-Phospho-D-gluconate => D-Ribulose 5-phosphate. Reaction R01528 or R10221. No gene is listed for this step.
4. D-Ribulose 5-phosphate <=> D-Xylulose 5-phosphate. Reaction R01529 (CL55_00001490), as in step 4 of module M00007.
5. From the product of step 3: D-Ribulose 5-phosphate <=> D-Ribose 5-phosphate. Reaction R01056 (CL55_00011670), as in step 5 of module M00007.
6. D-Ribose 5-phosphate + D-Xylulose 5-phosphate <=> Sedoheptulose 7-phosphate + D-Glyceraldehyde 3-phosphate. Reaction R01641 (CL55_00002320), as in step 3 of module M00007.
7. Sedoheptulose 7-phosphate + D-Glyceraldehyde 3-phosphate <=> D-Erythrose 4-phosphate + D-Fructose 6-phosphate. Reaction R08575 (CL55_00011680), as in step 2 of module M00007.
8. D-Erythrose 4-phosphate + D-Xylulose 5-phosphate <=> D-Fructose 6-phosphate + D-Glyceraldehyde 3-phosphate. Reaction R01067 (CL55_00002320), as in step 1 of module M00007.
9. D-Fructose 6-phosphate <=> alpha-D-Glucose 6-phosphate. alpha-D-Glucose 6-phosphate <=> D-Fructose 6-phosphate (R13199, EC 5.3.1.9). Catalysed by glucose-6-phosphate isomerase: CL55_00007130.
10. alpha-D-Glucose 6-phosphate <=> beta-D-Glucose 6-phosphate (R02739, EC 5.3.1.9). Catalysed by glucose-6-phosphate isomerase: CL55_00007130.

Further reactions:
  D-Fructose 1,6-bisphosphate <=> D-Glyceraldehyde 3-phosphate. D-Fructose 1,6-bisphosphate <=> Glycerone phosphate + D-Glyceraldehyde 3-phosphate (R01068, EC 4.1.2.13). Catalysed by fructose-bisphosphate aldolase, class II: CL55_00017970.
  D-Ribose 5-phosphate <=> 5-Phospho-alpha-D-ribose 1-diphosphate. ATP + D-Ribose 5-phosphate <=> AMP + 5-Phospho-alpha-D-ribose 1-diphosphate (R01049, EC 2.7.6.1). Catalysed by ribose-phosphate pyrophosphokinase: CL55_00019050.
  D-Glyceraldehyde => D-Glycerate. D-Glyceraldehyde + H2O + Oxidized ferredoxin <=> D-Glycerate + H+ + Reduced ferredoxin (R08571, EC 1.2.7.5). Catalysed by aldehyde:ferredoxin oxidoreductase: CL55_00001790.
  D-Fructose 1,6-bisphosphate => D-Fructose 6-phosphate. D-Fructose 1,6-bisphosphate + H2O <=> D-Fructose 6-phosphate + Orthophosphate (R00762, EC 3.1.3.11). Catalysed by fructose-1,6-bisphosphatase I: CL55_00005770.
  alpha-D-Glucose 6-phosphate <=> beta-D-Fructose 6-phosphate (R02740, EC 5.3.1.9). Catalysed by glucose-6-phosphate isomerase: CL55_00007130.
  D-Gluconic acid <=> 2-Keto-D-gluconic acid. D-Gluconic acid + NADP+ <=> 2-Keto-D-gluconic acid + NADPH + H+ (R01739, EC 1.1.1.215). Catalysed by glyoxylate/hydroxypyruvate/2-ketogluconate reductase: CL55_00015380.
  D-Glycerate => 2-Phospho-D-glycerate. D-Glycerate + ATP <=> 2-Phospho-D-glycerate + ADP (R08572, EC 2.7.1.165). Catalysed by glycerate 2-kinase: CL55_00018740.
  alpha-D-Ribose 1-phosphate <=> D-Ribose 5-phosphate (R01057, EC 5.4.2.2). Catalysed by phosphomannomutase / phosphoglucomutase: CL55_00007120.

Modules complete in this genome:
  PRPP biosynthesis, ribose-5P => PRPP (M00005)
  Pentose phosphate pathway, non-oxidative phase, fructose-6P => ribose-5P (M00007)
